Lipid IV(A) biosynthesis in Pseudidiomarina gelatinasegens

Class: Glycolipid biosynthesis. Proteins placed by automatic annotation (unreviewed entries).

Sub-pathway: lipid IV(A) from (3R)-3-hydroxytetradecanoyl-[acyl-carrier-protein] and UDP-N-acetyl-alpha-D-glucosamine
Step 1 of 6: acyl-[acyl-carrier-protein]--UDP-N-acetylglucosamine O-acyltransferase (EC 2.3.1.129). Genes: lpxA (EGC76_03660, A0A443Z683)
  a (3R)-hydroxyacyl-[ACP] + UDP-N-acetyl-alpha-D-glucosamine = a UDP-3-O-[(3R)-3-hydroxyacyl]-N-acetyl-alpha-D-glucosamine + holo-[ACP] [RHEA:67812]
Step 2 of 6: UDP-3-O-acyl-N-acetylglucosamine deacetylase (EC 3.5.1.108). Genes: lpxC (EGC76_06160, A0A451GDX9)
  a UDP-3-O-[(3R)-3-hydroxyacyl]-N-acetyl-alpha-D-glucosamine + H2O = a UDP-3-O-[(3R)-3-hydroxyacyl]-alpha-D-glucosamine + acetate [RHEA:67816]
Step 4 of 6: UDP-2,3-diacylglucosamine diphosphatase (EC 3.6.1.54). Genes: lpxH (EGC76_01020, A0A443Z7D1)
  UDP-2-N,3-O-bis[(3R)-3-hydroxytetradecanoyl]-alpha-D-glucosamine + H2O = 2-N,3-O-bis[(3R)-3-hydroxytetradecanoyl]-alpha-D-glucosaminyl 1-phosphate + UMP + 2 H(+) [RHEA:25213]
Step 6 of 6: tetraacyldisaccharide 4'-kinase (EC 2.7.1.130). Genes: lpxK (EGC76_04825, A0A451GER6)
  a lipid A disaccharide + ATP = a lipid IVA + ADP + H(+) [RHEA:67840]
